Serine biosynthesis in Sediminicola YIK13

Genome GCF_001430825.1 (Bacteroidota); 4 of 4 orthologous groups present.

- SerA, Phosphoglycerate dehydrogenase (COG0111; EC 1.1.1.95): SB49_RS04290 (WP_062054173.1, 307 aa), SB49_RS04645 (WP_062054310.1, 316 aa), SB49_RS05655 (WP_062054649.1, 630 aa), SB49_RS10390 (WP_062056326.1, 311 aa)
- SerC, Phosphoserine aminotransferase (COG1932; EC 2.6.1.52): SB49_RS04640 (WP_062054309.1, 354 aa)
- SerB, Phosphoserine phosphatase (COG0560; EC 3.1.3.3): SB49_RS05655 (WP_062054649.1, 630 aa)
- GlyA, Glycine/serine hydroxymethyltransferase (COG0112; EC 2.1.2.1): SB49_RS05225 (WP_062054511.1, 424 aa)
